Pathway: Exopolysaccharide biosynthesis - Ensifer adhaerens OV14
KEGG pathway ead00543
Organism: Ensifer adhaerens OV14 (Prokaryotes > Bacteria > Alphaproteobacteria > Ensifer)
Genes are placed on KEGG's reference pathway by orthology. The organism may not use every step.
Class: Metabolism > Glycan biosynthesis and metabolism

Extracellular polysaccharides or exopolysaccharides (EPS) are diverse macromolecules synthesized by microorganisms and secreted into the surrounding environment. Major parts of biofilms for bacterial communities are formed by exopolysaccharides, such as colonic acid, alginate, Psl polysaccharide, poly-N-acetyl-glucosamine and vibrio polysaccharide. Other examples of EPSs include amylovoran and stewartan in plant-pathogenic bacteria, as well as industrially used xanthan.

Genes:
cysE (OV14_2563): serine acetyltransferase, CysE [K00640; EC 2.3.1.30]
exoY1 (OV14_a0151): exopolysaccharide production protein ExoY [K16566]
exoY2 (OV14_a0695): exopolysaccharide production protein ExoY [K16566]
exoA (OV14_a0704): succinoglycan biosynthesis protein ExoA [K16557; EC 2.4.-.-]
exoL (OV14_a0703): succinoglycan biosynthesis protein ExoL [K16558; EC 2.-.-.-]
exoM (OV14_a0705): succinoglycan biosynthesis protein ExoM [K16556; EC 2.4.-.-]
exoZ1 (OV14_a0692): exopolysaccharide production protein ExoZ [K16568]
exoO (OV14_a0706): succinoglycan biosynthesis protein ExoO [K16555; EC 2.4.-.-]
exoU1 (OV14_a0697): succinoglycan biosynthesis protein ExoU [K16564; EC 2.4.-.-]
OV14_a0701: succinoglycan biosynthesis protein ExoH [K16560]
